L-methionine biosynthesis via salvage pathway in Candidatus Mcinerneyibacterium aminivorans

Class: Amino-acid biosynthesis. Proteins placed by automatic annotation (unreviewed entries).

Sub-pathway: L-methionine from S-methyl-5-thio-alpha-D-ribose 1-phosphate
Step 1 of 6: S-methyl-5-thioribose-1-phosphate isomerase (EC 5.3.1.23). Genes: mtnA (FXF47_04200, A0A5D0MJZ9)
  5-(methylsulfanyl)-alpha-D-ribose 1-phosphate = 5-(methylsulfanyl)-D-ribulose 1-phosphate [RHEA:19989]
